development > unspecified;RNA > regulation of transcription > putative transcription regulator
Chlamydomonas reinhardtii, MapMan bin assignment (MapMan 3, JGI v5.5)

Parent bin: development > unspecified;RNA > regulation of transcription

Genes assigned to this bin (1):
- CHLRE_04g217750v5 (uncharacterized protein)
